Glycolysis in Ramlibacter tataouinensis 5 10
Subsystem of EMBL GEMs Ramlibacter tataouinensis 5 10, a genome-scale metabolic model of Ramlibacter tataouinensis 5 10. It holds 3 reactions and 2 genes.
The model file names no subsystems; reactions are grouped by the subsystem or pathway that their identifiers have in BiGG, VMH, KEGG or MetaCyc, so a group may be only a fragment of its pathway.

reaction | equation | compartment | EC | gene rule | PMID
Dehydrogluconokinase | ATP + 2 H+ + 2-Dehydro-D-gluconate -> ADP + 6-Phospho-2-dehydro-D-gluconate | cytosol | 2.7.1.13 | WP_061501929.1 | -
Phosphogluconate 2 dehydrogenase | NADPH + 6-Phospho-2-dehydro-D-gluconate <-> 6-Phospho-D-gluconate + 2 H+ + NADP+ | cytosol | 1.1.1.43 | WP_061502843.1 | -
GADktpp | FAD [cytosol] + D-Gluconate [periplasm] <-> FADH2 [cytosol] + 2-Dehydro-D-gluconate [periplasm] | several | 1.1.99.3 | - | -

Genes: WP_061501929.1, WP_061502843.1